Organism: Phyllostachys edulis
Source: MapMan bin assignment (PLAZA 5.0)

Genes assigned to this bin (5):
PH02Gene30735, PH02Gene13866, PH02Gene32573, PH02Gene04794, PH02Gene49621

MapMan bin: Protein modification > phosphorylation > TKL protein kinase superfamily > receptor-like protein kinase (RLCK-X)
Identifier: 18.4.1.40
Parent bin: Protein modification > phosphorylation > TKL protein kinase superfamily
